L-lysine degradation via saccharopine pathway in Phytophthora sojae strain P6497

Class: Amino-acid degradation. Proteins placed by automatic annotation (unreviewed entries).

Other members. Genes: PHYSODRAFT_552101 (G4YG36), PHYSODRAFT_301304 (G4ZIY6)
